RNA degradation - Chlorobium chlorochromatii
KEGG pathway cch03018
Organism: Chlorobium chlorochromatii (Prokaryotes > Bacteria > Chlorobiota > Chlorobium)
Projected from a reference pathway through KEGG orthologs, so not all of it need apply to this organism.
Class: Genetic Information Processing > Folding, sorting and degradation

The correct processing, quality control and turnover of cellular RNA molecules are critical to many aspects in the expression of genetic information. In eukaryotes, two major pathways of mRNA decay exist and both pathways are initiated by poly(A) shortening of the mRNA. In the 5' to 3' pathway, this is followed by decapping which then permits the 5' to 3' exonucleolytic degradation of transcripts. In the 3' to 5' pathway, the exosome, a large multisubunit complex, plays a key role. The exosome exists in archaeal cells, too. In bacteria, endoribonuclease E, a key enzyme involved in RNA decay and processing, organizes a protein complex called degradosome. RNase E or R interacts with the phosphate-dependent exoribonuclease polynucleotide phosphorylase, DEAD-box helicases, and additional factors in the RNA-degrading complex.

Genes
* Cag_0347: enolase [K01689; EC 4.2.1.11]
* Cag_1689: RNA binding S1 [K00962; EC 2.7.7.8]
* Cag_0752: RNAse R [K12573; EC 3.1.13.1]
* Cag_1116: ATP-dependent RNA helicase CsdA [K05592; EC 5.6.2.7]
* Cag_0459: transcription termination factor Rho [K03628]
* Cag_1541: metal dependent phosphohydrolase [K18682; EC 3.1.-.-]
* Cag_0879: 6-phosphofructokinase [K00850; EC 2.7.1.11]
* Cag_1780: 6-phosphofructokinase [K00850; EC 2.7.1.11]
* Cag_1893: Heat shock protein Hsp70 [K04043]
* Cag_1306: Chaperonin Cpn60/TCP-1 [K04077; EC 5.6.1.7]
* Cag_0900: polyphosphate kinase [K00937; EC 2.7.4.1]
* Cag_0431: polyphosphate kinase [K00937; EC 2.7.4.1]
